Organism: Candidatus Dependentiae bacterium Noda2021, genome GCA_020886235.1 (Other_Bacteria); 1 of 16 orthologous groups of one pathway present.

- Mdh, Malate dehydrogenase (COG0039; EC 1.1.1.37): Noda2021_03820 (BDC34424.1, 306 aa)
Not found in this genome: GltA (COG0372), AcnA (COG1048), AcnB (COG1049), Icd (COG0538), IcdM (COG2838), LeuB (COG0473), SucA (COG0567), SucD (COG0074), SucC (COG0045), SdhA (COG1053), SdhB/FrdB (COG0479), TtdA (COG1951), FumA (COG1838), FumC (COG0114), AllD (COG2055)

Pathway or system: TCA cycle.
